# Fluorobenzoate degradation - Burkholderia sp. YI23
KEGG pathway byi00364
Organism: Burkholderia sp. YI23 (Prokaryotes > Bacteria > Betaproteobacteria > Burkholderia)
Projected from a reference pathway through KEGG orthologs, so not all of it need apply to this organism.
Class: Metabolism > Xenobiotics biodegradation and metabolism

Reactions:
* 2-Bromomaleylacetate => 2-Maleylacetate. 2-Bromomaleylacetate + NADH + H+ <=> 2-Maleylacetate + NAD+ + Bromide (R07781, EC 1.3.1.32). Catalysed by maleylacetate reductase: BYI23_C010700, BYI23_E003800, BYI23_C005030, BYI23_D015890, BYI23_D005690.
* Bromoxynil => 3,5-Dibromo-4-hydroxybenzamide. Bromoxynil + H2O <=> 3,5-Dibromo-4-hydroxybenzamide (R07780, EC 4.2.1.84). Catalysed by nitrile hydratase subunit alpha: BYI23_B008610; nitrile hydratase subunit beta: BYI23_B008600.
* 2-Fluorobenzoate => 2-Fluorocyclohexadiene-cis,cis-1,2-diol-1-carboxylate. 2-Fluorobenzoate + NADH + H+ + Oxygen <=> 2-Fluorocyclohexadiene-cis,cis-1,2-diol-1-carboxylate + NAD+ (R08100, EC 1.14.12.10). Catalysed by benzoate/toluate 1,2-dioxygenase subunit alpha: BYI23_D002150; benzoate/toluate 1,2-dioxygenase subunit beta: BYI23_D002160; benzoate/toluate 1,2-dioxygenase reductase component: BYI23_D002170.
* 2-Fluorobenzoate => 6-Fluorocyclohexadiene-cis,cis-1,2-diol-1-carboxylate. 2-Fluorobenzoate + NADH + H+ + Oxygen <=> 6-Fluorocyclohexadiene-cis,cis-1,2-diol-1-carboxylate + NAD+ (R08101, EC 1.14.12.10). Catalysed by benzoate/toluate 1,2-dioxygenase subunit alpha: BYI23_D002150; benzoate/toluate 1,2-dioxygenase subunit beta: BYI23_D002160; benzoate/toluate 1,2-dioxygenase reductase component: BYI23_D002170.
* 3-Fluorocatechol => 2-Fluoro-cis,cis-muconate. 3-Fluorocatechol + Oxygen <=> 2-Fluoro-cis,cis-muconate (R08114, EC 1.13.11.1). Catalysed by catechol 1,2-dioxygenase: BYI23_A013710, BYI23_D002140, BYI23_C000510.
* 5-Fluoromuconolactone => 2-Maleylacetate. 5-Fluoromuconolactone + H2O <=> 2-Maleylacetate + Hydrofluoric acid (R08120, EC 3.1.1.45). Catalysed by carboxymethylenebutenolidase: BYI23_E002430, BYI23_A020410, BYI23_A027440, BYI23_D011270, BYI23_B011200.
* 4-Fluorocatechol => 3-Fluoro-cis,cis-muconate. 4-Fluorocatechol + Oxygen <=> 3-Fluoro-cis,cis-muconate (R08115, EC 1.13.11.1). Catalysed by catechol 1,2-dioxygenase: BYI23_A013710, BYI23_D002140, BYI23_C000510.
* 3-Fluoro-cis,cis-muconate <=> 4-Fluoromuconolactone (R08116, EC 5.5.1.1). Catalysed by muconate cycloisomerase: BYI23_A013730, BYI23_D002120.
* 4-Fluoromuconolactone => 2-Maleylacetate. 4-Fluoromuconolactone + H2O <=> 2-Maleylacetate + Hydrofluoric acid (R08121, EC 3.1.1.45). Catalysed by carboxymethylenebutenolidase: BYI23_E002430, BYI23_A020410, BYI23_A027440, BYI23_D011270, BYI23_B011200.
* 3-Fluorobenzoate => 3-Fluorocyclohexadiene-cis,cis-1,2-diol-1-carboxylate. 3-Fluorobenzoate + NADH + Oxygen + H+ <=> 3-Fluorocyclohexadiene-cis,cis-1,2-diol-1-carboxylate + NAD+ (R08108, EC 1.14.12.10). Catalysed by benzoate/toluate 1,2-dioxygenase subunit alpha: BYI23_D002150; benzoate/toluate 1,2-dioxygenase subunit beta: BYI23_D002160; benzoate/toluate 1,2-dioxygenase reductase component: BYI23_D002170.
* 3-Fluorocyclohexadiene-cis,cis-1,2-diol-1-carboxylate => 3-Fluorocatechol. 3-Fluorocyclohexadiene-cis,cis-1,2-diol-1-carboxylate + NAD+ <=> 3-Fluorocatechol + NADH + CO2 + H+ (R08111, EC 1.3.1.25). Catalysed by dihydroxycyclohexadiene carboxylate dehydrogenase: BYI23_D002180.
* 3-Fluorobenzoate => 5-Fluorocyclohexadiene-cis,cis-1,2-diol-1-carboxylate. 3-Fluorobenzoate + NADH + H+ + Oxygen <=> 5-Fluorocyclohexadiene-cis,cis-1,2-diol-1-carboxylate + NAD+ (R08109, EC 1.14.12.10). Catalysed by benzoate/toluate 1,2-dioxygenase subunit alpha: BYI23_D002150; benzoate/toluate 1,2-dioxygenase subunit beta: BYI23_D002160; benzoate/toluate 1,2-dioxygenase reductase component: BYI23_D002170.
* 5-Fluorocyclohexadiene-cis,cis-1,2-diol-1-carboxylate => 4-Fluorocatechol. 5-Fluorocyclohexadiene-cis,cis-1,2-diol-1-carboxylate + NAD+ <=> 4-Fluorocatechol + NADH + CO2 + H+ (R08112, EC 1.3.1.25). Catalysed by dihydroxycyclohexadiene carboxylate dehydrogenase: BYI23_D002180.
* 4-Fluorobenzoate => 4-Fluorocyclohexadiene-cis,cis-1,2-diol-1-carboxylate. 4-Fluorobenzoate + NADH + H+ + Oxygen <=> 4-Fluorocyclohexadiene-cis,cis-1,2-diol-1-carboxylate + NAD+ (R08110, EC 1.14.12.10). Catalysed by benzoate/toluate 1,2-dioxygenase subunit alpha: BYI23_D002150; benzoate/toluate 1,2-dioxygenase subunit beta: BYI23_D002160; benzoate/toluate 1,2-dioxygenase reductase component: BYI23_D002170.
* 4-Fluorocyclohexadiene-cis,cis-1,2-diol-1-carboxylate => 4-Fluorocatechol. 4-Fluorocyclohexadiene-cis,cis-1,2-diol-1-carboxylate + NAD+ <=> 4-Fluorocatechol + NADH + CO2 + H+ (R08113, EC 1.3.1.25). Catalysed by dihydroxycyclohexadiene carboxylate dehydrogenase: BYI23_D002180.
